UDP-alpha-D-xylose biosynthesis in Bizionia paragorgiae

Class: Nucleotide-sugar biosynthesis. Proteins placed by automatic annotation (unreviewed entries).

Other members. Genes: SAMN04487990_102168 (A0A1H3W103)
